A KEGG organism pathway
Organism: Spinacia oleracea (spinach) (Eukaryotes > Plants > Eudicots > Goosefoot family)
Genes are placed on KEGG's reference pathway by orthology. The organism may not use every step.

[Reaction sequence 1]
(1) Choline => Betaine aldehyde. Choline + Oxygen + 2 Reduced ferredoxin + 2 H+ <=> Betaine aldehyde + 2 H2O + 2 Oxidized ferredoxin (R07409, EC 1.14.15.7). Catalysed by choline monooxygenase: 110789163, 110805105.
(2) Betaine aldehyde => Betaine. Betaine aldehyde + NAD+ + H2O <=> Betaine + NADH + 2 H+ (R02565, EC 1.2.1.8). Catalysed by betaine-aldehyde dehydrogenase: 110776899, 110776905; aldehyde dehydrogenase family 7 member A1: 110804032. Alternatively: Betaine aldehyde + NADP+ + H2O <=> Betaine + NADPH + 2 H+ (R02566, EC 1.2.1.8). Catalysed by betaine-aldehyde dehydrogenase: 110776899, 110776905; aldehyde dehydrogenase family 7 member A1: 110804032.

[Reaction sequence 2]
(1) Tetrahydrofolate <=> 5,10-Methylenetetrahydrofolate. 5,10-Methylenetetrahydrofolate + Glycine + H2O <=> Tetrahydrofolate + L-Serine (R00945, EC 2.1.2.1). Catalysed by glycine hydroxymethyltransferase: 110789254, 110791035, 110796500, 110798990, 110799021.
(2) 5,10-Methylenetetrahydrofolate <=> 5,10-Methenyltetrahydrofolate. 5,10-Methylenetetrahydrofolate + NADP+ <=> 5,10-Methenyltetrahydrofolate + NADPH (R01220, EC 1.5.1.5). Catalysed by methylenetetrahydrofolate dehydrogenase (NADP+) / methenyltetrahydrofolate cyclohydrolase: 110788131, 110789144, 110792001, 110802077.
(3) 5,10-Methenyltetrahydrofolate <=> 10-Formyltetrahydrofolate. 5,10-Methenyltetrahydrofolate + H2O <=> 10-Formyltetrahydrofolate + H+ (R01655, EC 3.5.4.9). Catalysed by methylenetetrahydrofolate dehydrogenase (NADP+) / methenyltetrahydrofolate cyclohydrolase: 110788131, 110789144, 110792001, 110802077.
(4) 10-Formyltetrahydrofolate <=> Tetrahydrofolate. Tetrahydrofolate + Formate + ATP <=> ADP + Orthophosphate + 10-Formyltetrahydrofolate (R00943, EC 6.3.4.3). Catalysed by formate--tetrahydrofolate ligase: 110797363.

[Reaction sequence 3 (genes listed for only part of it)]
(1) L-Methionine => S-Adenosyl-L-methionine. Orthophosphate + Diphosphate + S-Adenosyl-L-methionine <=> ATP + L-Methionine + H2O (R00177, EC 2.5.1.6). Catalysed by S-adenosylmethionine synthetase: 110776268, 110797259.
(2) S-Adenosyl-L-methionine => S-Adenosyl-L-homocysteine. S-Adenosyl-L-methionine + DNA cytosine <=> S-Adenosyl-L-homocysteine + 5-Methylcytosine in DNA (R04858, EC 2.1.1.37). Catalysed by DNA (cytosine-5)-methyltransferase 1: 110783944, 110786084, 110791267, 110794324, 110797359, 110803389; DNA (cytosine-5)-methyltransferase 3: 110786905.
(3) S-Adenosyl-L-homocysteine => L-Homocysteine. S-Adenosyl-L-homocysteine + H2O <=> Adenosine + L-Homocysteine (R00192, EC 3.13.2.1). Catalysed by adenosylhomocysteinase: 110775995, 110802261.
(4) L-Serine + L-Homocysteine => L-Cystathionine. Reaction R01290. No gene is listed for this step.

[Further reactions]
Tetrahydrofolate <=> 5,10-Methylenetetrahydrofolate. [Protein]-S8-aminomethyldihydrolipoyllysine + Tetrahydrofolate <=> Dihydrolipoylprotein + 5,10-Methylenetetrahydrofolate + Ammonia (R04125, EC 2.1.2.10). Catalysed by glycine cleavage system T protein (aminomethyltransferase): 110777111.
5,10-Methylenetetrahydrofolate <=> Dihydrofolate. dUMP + 5,10-Methylenetetrahydrofolate <=> Dihydrofolate + dTMP (R02101, EC 2.1.1.45). Catalysed by dihydrofolate reductase / thymidylate synthase: 110803064.
Dihydrofolate <=> Tetrahydrofolate. Tetrahydrofolate + NAD+ <=> Dihydrofolate + NADH + H+ (R00936, EC 1.5.1.3). Catalysed by dihydrofolate reductase / thymidylate synthase: 110803064.
Dihydrofolate <=> Tetrahydrofolate. Tetrahydrofolate + NADP+ <=> Dihydrofolate + NADPH + H+ (R00939, EC 1.5.1.3). Catalysed by dihydrofolate reductase / thymidylate synthase: 110803064.
5,10-Methylenetetrahydrofolate => 5-Methyltetrahydrofolate. 5-Methyltetrahydrofolate + NAD+ <=> 5,10-Methylenetetrahydrofolate + NADH + H+ (R07168, EC 1.5.1.54). Catalysed by methylenetetrahydrofolate reductase (NADH): 110794973, 110805796.
5,10-Methenyltetrahydrofolate => Folinic acid. Folinic acid <=> 5,10-Methenyltetrahydrofolate + H2O (R02300, EC 2.1.2.10). Catalysed by glycine cleavage system T protein (aminomethyltransferase): 110777111.
Folinic acid => 5,10-Methenyltetrahydrofolate. ATP + Folinic acid + H+ <=> ADP + Orthophosphate + 5,10-Methenyltetrahydrofolate (R02301, EC 6.3.3.2). Catalysed by 5-formyltetrahydrofolate cyclo-ligase: 110789517, 110794467, 110802890.
5,10-Methenyltetrahydrofolate => Tetrahydrofolate. 5'-Phosphoribosylglycinamide + 5,10-Methenyltetrahydrofolate + H2O <=> 5'-Phosphoribosyl-N-formylglycinamide + Tetrahydrofolate (R04326, EC 2.1.2.2). Catalysed by phosphoribosylglycinamide formyltransferase: 110781773.
10-Formyltetrahydrofolate => Tetrahydrofolate. 10-Formyltetrahydrofolate + H2O <=> Formate + Tetrahydrofolate (R00944, EC 3.5.1.10). Catalysed by formyltetrahydrofolate deformylase: 110795798.
10-Formyltetrahydrofolate <=> Tetrahydrofolate. 10-Formyltetrahydrofolate + 5'-Phosphoribosylglycinamide <=> Tetrahydrofolate + 5'-Phosphoribosyl-N-formylglycinamide (R04325, EC 2.1.2.2). Catalysed by phosphoribosylglycinamide formyltransferase: 110781773.
10-Formyltetrahydrofolate <=> Tetrahydrofolate. 10-Formyltetrahydrofolate + 1-(5'-Phosphoribosyl)-5-amino-4-imidazolecarboxamide <=> Tetrahydrofolate + 1-(5'-Phosphoribosyl)-5-formamido-4-imidazolecarboxamide (R04560, EC 2.1.2.3). Catalysed by phosphoribosylaminoimidazolecarboxamide formyltransferase / IMP cyclohydrolase: 110784952, 110802812.
L-Homocysteine => L-Methionine. S-Methyl-L-methionine + L-Homocysteine <=> 2 L-Methionine (R11063, EC 2.1.1.10). Catalysed by homocysteine S-methyltransferase: 110783290, 110783451.
Folate => Tetrahydrofolate. Tetrahydrofolate + 2 NAD+ <=> Folate + 2 NADH + 2 H+ (R00937, EC 1.5.1.3). Catalysed by dihydrofolate reductase / thymidylate synthase: 110803064.
Folate => Tetrahydrofolate. Tetrahydrofolate + 2 NADP+ <=> Folate + 2 NADPH + 2 H+ (R00940, EC 1.5.1.3). Catalysed by dihydrofolate reductase / thymidylate synthase: 110803064.
Folate <=> Dihydrofolate. Dihydrofolate + NAD+ <=> Folate + NADH + H+ (R02235, EC 1.5.1.3). Catalysed by dihydrofolate reductase / thymidylate synthase: 110803064.
Folate <=> Dihydrofolate. Dihydrofolate + NADP+ <=> Folate + NADPH + H+ (R02236, EC 1.5.1.3). Catalysed by dihydrofolate reductase / thymidylate synthase: 110803064.

[Other genes on the map]
110774724: dihydrolipoyl dehydrogenase 1, chloroplastic-like [K00382; EC 1.8.1.4]
110778027: glycine dehydrogenase (decarboxylating), mitochondrial [K00281; EC 1.4.4.2]
110778144: dihydrolipoyl dehydrogenase, mitochondrial [K00382; EC 1.8.1.4]
110781860: glycine cleavage system H protein [K02437]
110792339: glycine cleavage system H protein [K02437]

[Compounds on the reference map, across all species]
ATP; S-Adenosyl-L-methionine; S-Adenosyl-L-homocysteine; Glycine; L-Serine; L-Methionine; L-Cysteine; Tetrahydrofolate; Choline; 5,10-Methylenetetrahydrofolate; L-Homocysteine; Adenosine; Sarcosine; 10-Formyltetrahydrofolate; dTMP; dUMP; Dihydrofolate; 5-Methyltetrahydrofolate; 5,10-Methenyltetrahydrofolate; Folate; Betaine aldehyde; 5-Formiminotetrahydrofolate; Betaine; N,N-Dimethylglycine; L-Cystathionine; Folinic acid

The pathway described above: One carbon pool by folate - Spinacia oleracea (spinach)
KEGG pathway soe00670
Class: Metabolism > Metabolism of cofactors and vitamins

[Modules complete in this genome]
Tetrahydrofolate biosynthesis, GTP => THF (M00126)
C1-unit interconversion, prokaryotes (M00140)
Betaine biosynthesis, choline => betaine (M00555)
Glycine cleavage system (M00621)

[Related pathways]
Glycine, serine and threonine metabolism; Cysteine and methionine metabolism; Folate biosynthesis
